Organism: Blastococcus haudaquaticus. Proteins placed by automatic annotation (unreviewed entries).

Sub-pathway: (S)-dihydroorotate from bicarbonate
Step 1 of 3: carbamoyl-phosphate synthase (glutamine-hydrolyzing) (EC 6.3.5.5); glutaminase (EC 3.5.1.2). Genes: carA (SAMN06272739_4068, A0A286H670)
  hydrogencarbonate + L-glutamine + 2 ATP + H2O = carbamoyl phosphate + L-glutamate + 2 ADP + phosphate + 2 H(+) [RHEA:18633]
  L-glutamine + H2O = L-glutamate + NH4(+) [RHEA:15889]
Step 1 of 3: carbamoyl-phosphate synthase (glutamine-hydrolyzing) (EC 6.3.5.5); carbamoyl-phosphate synthase (ammonia) (EC 6.3.4.16). Genes: carB (SAMN06272739_4069, A0A286H7F0)
  hydrogencarbonate + L-glutamine + 2 ATP + H2O = carbamoyl phosphate + L-glutamate + 2 ADP + phosphate + 2 H(+) [RHEA:18633]
  hydrogencarbonate + NH4(+) + 2 ATP = carbamoyl phosphate + 2 ADP + phosphate + 2 H(+) [RHEA:18029]
Step 2 of 3: aspartate carbamoyltransferase (EC 2.1.3.2). Genes: pyrB (SAMN06272739_4066, A0A286H644)
  carbamoyl phosphate + L-aspartate = N-carbamoyl-L-aspartate + phosphate + H(+) [RHEA:20013]
Step 3 of 3: dihydroorotase (EC 3.5.2.3). Genes: pyrC (SAMN06272739_4067, A0A286H633)
  (S)-dihydroorotate + H2O = N-carbamoyl-L-aspartate + H(+) [RHEA:24296]

Sub-pathway: UMP from orotate
Step 1 of 2: orotate phosphoribosyltransferase (EC 2.4.2.10). Genes: pyrE (SAMN06272739_0861, A0A286GG35)
  orotidine 5'-phosphate + diphosphate = orotate + 5-phospho-alpha-D-ribose 1-diphosphate [RHEA:10380]
Step 2 of 2: orotidine-5'-phosphate decarboxylase (EC 4.1.1.23). Genes: pyrF (SAMN06272739_4072, A0A286H643)
  orotidine 5'-phosphate + H(+) = UMP + CO2 [RHEA:11596]

Not placed at a step:
Member. Genes: pyrD (SAMN06272739_4071, A0A286H657)
  (S)-dihydroorotate + A = orotate + AH2 [RHEA:18073]

Pathway: UMP biosynthesis via de novo pathway (pyrimidine metabolism) in Blastococcus haudaquaticus.
